Organism: Marchantia polymorpha
Source: MapMan bin assignment (PLAZA 5.0)

Genes assigned to this bin (1):
- Mapoly0008s0196

MapMan bin: Protein biosynthesis > mRNA quality control > NGD No-Go Decay > peptidyl-tRNA hydrolase (VMS1)
Identifier: 17.3.3.3
Parent bin: Protein biosynthesis > mRNA quality control > NGD No-Go Decay
